GDP-alpha-D-mannose biosynthesis in Rahnella woolbedingensis

Class: Nucleotide-sugar biosynthesis. Proteins placed by automatic annotation (unreviewed entries).

Sub-pathway: GDP-alpha-D-mannose from alpha-D-mannose 1-phosphate (GTP route)
Step 1 of 1: mannose-1-phosphate guanylyltransferase (EC 2.7.7.13). Genes: D6C13_18010 (A0A419N5P2)
  alpha-D-mannose 1-phosphate + GTP + H(+) = GDP-alpha-D-mannose + diphosphate [RHEA:15229]
